EMBL GEMs Lutibaculum baratangense AMV1: Reactions with no subsystem
Organism: Lutibaculum baratangense AMV1
23 reactions and 16 genes.

reaction | equation | compartment | EC | gene rule | PMID
Alcohol dehydrogenase (propanol) | NAD+ + 1-Propanol ⇌ H+ + NADH + Propanal | cytosol | 1.1.1.202 | WP_023430987.1 | -
Arsenate reductase (thioredoxin) | Arsenate + Reduced thioredoxin → Arsenite + H2O + Oxidized thioredoxin | cytosol | 1.20.4.4 | WP_040485521.1 | -
3 hydroxyacyl CoA dehydratase  3 hydroxydodecanoyl CoA | (S)-3-Hydroxydodecanoyl-CoA ⇌ H2O + Trans Dodec 2 enoyl CoA | cytosol | - | WP_023433196.1 or WP_023433840.1 | -
NAD(P)H-flavin oxidoreductase | Reduced FMN + NADP+ → FMN + H+ + NADPH | cytosol | 1.5.1.39 | WP_023432759.1 | -
Glutaredoxin reductase | Glutaredoxin (oxidized) + 2 Reduced glutathione → Glutaredoxin (reduced) + Oxidized glutathione | cytosol | 1.8.4.2 | WP_023432665.1 or WP_023434277.1 | -
SCYSSL | 2 Reduced glutathione + S-Sulfo-L-cysteine ⇌ L-Cysteine + Oxidized glutathione + H+ + Sulfite | cytosol | - | - | -
Biomass reaction | 0.000215957 10-Formyltetrahydrofolate + 0.497466 L-Alanine + 0.000215957 S-Adenosyl-L-methionine + 0.286451 L-Arginine + 0.233442 L-Asparagine + 0.233442 L-Aspartate + 52.4155 ATP + 0.00504062 Calcium + 0.00504062 Chloride + 0.000557809 CoA + 9.68419e-05 Co2+ + 0.129292 CTP + 0.000686609 Cu2+ + 0.0886878 L-Cysteine + 0.0253397 DATP + 0.0261638 DCTP + 0.0261638 DGTP + 0.0253397 DTTP + 0.000215957 FAD + 0.00650293 Fe2+ + 0.00756142 Fe3+ + 0.254849 L-Glutamine + 0.254849 L-Glutamate + 0.59329 Glycine + 0.208303 GTP + 47.0666 H2O + 0.0917461 L-Histidine + 0.281354 L-Isoleucine + 0.189029 Potassium + 0.436303 L-Leucine + 0.332324 L-Lysine + 0.148832 L-Methionine + 0.00840103 Magnesium + 0.000215957 5,10-Methylenetetrahydrofolate + 0.000669178 Mn2+ + 9.68419e-05 Menaquinol 8 + 0.00177318 NAD+ + 0.000432883 NADP+ + 0.179414 L-Phenylalanine + 0.214074 L-Proline + 0.000215957 Pyridoxal 5'-phosphate + 0.000215957 Riboflavin + 0.208977 L-Serine + 0.004201 Sulfate + 0.000215957 5,6,7,8-Tetrahydrofolate + 0.000215957 Thiamine diphosphate + 0.245675 L-Threonine + 0.0550478 L-Tryptophan + 0.133541 L-Tyrosine + 0.0968419 Undecaprenyl-diphospho-N-acetylmuramoyl-(N-acetylglucosamine)-L-ala-D-glu-meso-2,6-diaminopimeloyl-D-ala-D-ala + 0.139553 UTP + 0.409798 L-Valine + 0.000330231 Zinc → 52.2462 ADP + 52.2462 H+ + 52.242 Phosphate + 0.749462 Diphosphate | cytosol | - | - | -
3 hydroxyacyl CoA dehydrogenase  acetoacetyl CoA | Acetoacetyl-CoA + H+ + NADH ⇌ NAD+ + S 3 Hydroxybutyryl CoA | cytosol | - | WP_051402380.1 | -
3 hydroxyacyl CoA dehydratase  3 hydroxybutanoyl CoA | S 3 Hydroxybutyryl CoA ⇌ Crotonoyl-CoA + H2O | cytosol | - | WP_023433196.1 or WP_023433840.1 | -
HOPNTAL3 | 4-Hydroxy-2-oxopentanoate → Acetaldehyde + Pyruvate | cytosol | 4.1.3.39 | - | -
Acetohydroxy acid isomeroreductase | (S)-2-Acetolactate + H+ + NADPH → (R)-2,3-Dihydroxy-3-methylbutanoate + NADP+ | cytosol | 1.1.1.86 | WP_023432766.1 | -
3-ketoacyl-CoA thiolase | 3-Oxohexanoyl-CoA + CoA → Acetyl-CoA + Butanoyl-CoA | cytosol | 2.3.1.9 | WP_023432922.1 | -
Hydroxymethylglutaryl CoA synthase (ir) | Acetoacetyl-CoA + Acetyl-CoA + H2O → CoA + H+ + Hydroxymethylglutaryl CoA | cytosol | 2.3.3.10 | - | -
3-ketoacyl-CoA thiolase | 3-Oxooctanoyl-CoA + CoA → Acetyl-CoA + Hexanoyl-CoA (n-C6:0CoA) | cytosol | 2.3.1.9 | WP_023432922.1 | -
3-ketoacyl-CoA thiolase | 3-Oxodecanoyl-CoA + CoA → Acetyl-CoA + Octanoyl-CoA (n-C8:0CoA) | cytosol | 2.3.1.9 | WP_023432922.1 | -
3-ketoacyl-CoA thiolase | 3-Oxododecanoyl-CoA + CoA → Acetyl-CoA + Decanoyl-CoA (n-C10:0CoA) | cytosol | 2.3.1.9 | WP_023432922.1 | -
3-ketoacyl-CoA thiolase | 3-Oxotetradecanoyl-CoA + CoA → Acetyl-CoA + Dodecanoyl-CoA (n-C12:0CoA) | cytosol | 2.3.1.9 | WP_023432922.1 | -
3-ketoacyl-CoA thiolase | 3-Oxohexadecanoyl-CoA + CoA → Acetyl-CoA + Tetradecanoyl-CoA (n-C14:0CoA) | cytosol | 2.3.1.9 | WP_023432922.1 | -
NADH oxidase | H+ + NADH + O2 → Hydrogen peroxide + NAD+ | cytosol | 1.6.3.3 | WP_023430242.1 and WP_040485714.1 | -
Phosphoglycerate kinase | 3-Phospho-D-glyceroyl phosphate + ADP ⇌ 3-Phospho-D-glycerate + ATP | cytosol | - | WP_023433026.1 | -
Phosphoglycerate mutase | 3-Phospho-D-glycerate ⇌ D-Glycerate 2-phosphate | cytosol | 5.4.2.12 | WP_081718487.1 | -
Succinyldiaminopimelate transaminase | L-Glutamate + N-Succinyl-2-L-amino-6-oxoheptanedioate → 2-Oxoglutarate + N-Succinyl-LL-2,6-diaminoheptanedioate | cytosol | 2.6.1.17 | WP_040484875.1 | -
Xylose isomerase | D-Fructose → D-Glucose | cytosol | 5.3.1.5 | WP_023430420.1 | -